# MAPK signaling pathway - Phyllostomus discolor (pale spear-nosed bat)
KEGG pathway pdic04010
Organism: Phyllostomus discolor (pale spear-nosed bat) (Eukaryotes > Animals > Mammals > Chiroptera)
Derived from the reference map by orthology, which does not show that the pathway is active here.
Class: Environmental Information Processing > Signal transduction

The mitogen-activated protein kinase (MAPK) cascade is a highly conserved module that is involved in various cellular functions, including cell proliferation, differentiation and migration. Mammals express at least four distinctly regulated groups of MAPKs, extracellular signal-related kinases (ERK)-1/2, Jun amino-terminal kinases (JNK1/2/3), p38 proteins (p38alpha/beta/gamma/delta) and ERK5, that are activated by specific MAPKKs: MEK1/2 for ERK1/2, MKK3/6 for the p38, MKK4/7 (JNKK1/2) for the JNKs, and MEK5 for ERK5. Each MAPKK, however, can be activated by more than one MAPKKK, increasing the complexity and diversity of MAPK signalling. Presumably each MAPKKK confers responsiveness to distinct stimuli. For example, activation of ERK1/2 by growth factors depends on the MAPKKK c-Raf, but other MAPKKKs may activate ERK1/2 in response to pro-inflammatory stimuli.

[Interactions and regulation (reference wiring, genes placed by orthology)]
3',5'-Cyclic AMP activates RAPGEF2 and PRKACA/PRKACB.
RAPGEF2 activates HRAS group (HRAS, KRAS, NRAS, RRAS, RRAS2, MRAS).
HRAS group activates BRAF, RAF1 and ARAF.
HRAS group is linked to MAP3K1 (relation type not given).
ARAF activates MAP2K1 and MAP2K2 by phosphorylation.
MAP2K2 phosphorylates MAPK1/MAPK3.
MAPK1/MAPK3 binds LAMTOR3.
MAPK1/MAPK3 phosphorylates MAPT, STMN1, PLA2G4A group (PLA2G4A, PLA2G4D, PLA2G4E, PLA2G4F, PLA2G4B), MKNK2/MKNK1, RPS6KA1 group (RPS6KA1, RPS6KA2, RPS6KA6, RPS6KA3), ELK1, ELK4 and the complex of MYC + MAX.
LAMTOR3 binds MAP2K1 and MAP2K2.
MAP2K1 phosphorylates MAPK1/MAPK3.
RPS6KA1 group phosphorylates ATF4.
MKNK2/MKNK1 phosphorylates ATF4.
RAF1 phosphorylates MAP2K1 and MAP2K2.
BRAF phosphorylates MAP2K1 and MAP2K2.
MAP3K1 phosphorylates CHUK/IKBKB/IKBKG, MAP2K4, MAP2K1 and MAP2K2.
CHUK/IKBKB/IKBKG acts indirectly on NFKB1 group (NFKB1, NFKB2, RELA, RELB).
MAP2K4 binds MAPK8IP3, CRK/CRKL, FLNA and ARRB1/ARRB2.
MAP2K4 phosphorylates MAPK9/MAPK8/MAPK10.
MAPK8IP3 binds MAP3K1.
MAPK9/MAPK8/MAPK10 binds MAPK8IP3 and CRK/CRKL.
MAPK9/MAPK8/MAPK10 phosphorylates JUN/FOS, JUND, ELK1 and TP53.
MAPK9/MAPK8/MAPK10 inhibits NFATC1 and NFATC3 by phosphorylation.
PRKACA/PRKACB phosphorylates RAP1A/RAP1B.
RAP1A/RAP1B activates BRAF.
Diacylglycerol activates PRKCA/PRKCB/PRKCG and PRKACA/PRKACB.
PRKCA/PRKCB/PRKCG phosphorylates HRAS group and RAF1.
CACNA1A group (CACNA1A, CACNA1B, CACNA1C, CACNA1D, CACNA1E, CACNA1F, CACNA1G, CACNA1H, CACNA1I, CACNA1S, CACNA2D1, CACNA2D2, CACNA2D3, CACNA2D4, CACNB1, CACNB2, CACNB3, CACNB4, CACNG1, CACNG3, CACNG4, CACNG5, CACNG6, CACNG7, CACNG8) is linked to RASGRF1/RASGRF2 and RASGRP1 group (RASGRP1, RASGRP2, RASGRP3, RASGRP4, 114505747 [RASGRP1]) via Calcium cation.
RASGRP1 group activates HRAS group.
RASGRF1/RASGRF2 activates HRAS group.
EGF group (EGF, TGFA, EREG, AREG, FGF1, FGF2, FGF18, FGF8, FGF22, FGF17, FGF6, FGF7, FGF3, FGF16, FGF9, FGF5, FGF4, FGF10, FGF20, FGF19, FGF21, FGF23, NGF, BDNF, NTF3, NTF4, INS, IGF1, IGF2, PDGFA, PDGFB, PDGFC, PDGFD, CSF1, KITLG, FLT3LG, VEGFA, VEGFB, PGF, VEGFD, VEGFC, HGF, ANGPT1, ANGPT2, ANGPT4, EFNA4, EFNA1, EFNA3, EFNA2, EFNA5, GDNF, NRTN, ARTN, PSPN) activates EGFR group (EGFR, ERBB2, ERBB3, ERBB4, FGFR1, FGFR2, FGFR3, FGFR4, NGFR, NTRK1, NTRK2, INSR, IGF1R, PDGFRA, PDGFRB, CSF1R, KIT, FLT3, FLT1, FLT4, KDR, MET, TEK, EPHA2, RET, 114505286 [FLT1]).
GNA12/GNG12/GNG14 activates RASA2.
RASA2 inhibits HRAS group.
SOS1/SOS2 binds GRB2.
SOS1/SOS2 activates HRAS group.
GRB2 binds EGFR group.
NF1 inhibits HRAS group.
RASA1 inhibits HRAS group.
PTPRR group (PTPRR, PTPN5, PTPN7, DUSP3) inhibits MAPK1/MAPK3 by dephosphorylation.
DUSP1 group (DUSP1, DUSP7, DUSP5, DUSP8, DUSP16, DUSP4, DUSP6, DUSP9, DUSP10) inhibits MAPK1/MAPK3 by dephosphorylation.
HSPA8/114493937 [HSPA1_6_8]/114495179 [HSPA1_6_8] inhibits MAPK9/MAPK8/MAPK10.
PPP3CC group (PPP3CC, PPP3CB, PPP3CA, PPP3R2, PPP3R1) dephosphorylates NFATC1 and NFATC3.
The complex of SRF + ELK4 + ELK1 induces expression of FOS.
SRF binds ELK1 and ELK4.
RAC1 group (RAC1, CDC42, RAC2, RAC3, 114507316 [CDC42]) activates MAP3K1 and PAK1/PAK2/114505396 [PAK1].
PAK1/PAK2/114505396 [PAK1] phosphorylates MAP3K2/MAP3K3.
MAP4K4 phosphorylates MAP3K1.
MAP4K3 phosphorylates MAP3K1.
MAP3K9/MAP3K10/MAP3K21 phosphorylates MAP2K7.
MAP2K7 binds MAPK8IP3.
MAP2K7 phosphorylates MAPK9/MAPK8/MAPK10.
MAP3K8 phosphorylates MAP3K14, CHUK/IKBKB/IKBKG, MAP2K1 and MAP2K2.
MAP3K14 acts indirectly on NFKB1 group.
MAP3K14 phosphorylates CHUK/IKBKB/IKBKG.
PPM1A inhibits MAP2K3, MAP2K6, MAP2K7 and MAP2K4 by dephosphorylation.
MAP2K6 phosphorylates MAPK12 group (MAPK12, MAPK11, MAPK14, MAPK13).
MAPK12 group phosphorylates ATF2, ELK1, TP53, ELK4, DDIT3, MAX, MEF2C, MAPKAPK5, MAPKAPK2/MAPKAPK3, RPS6KA5/RPS6KA4 and CDC25B.
RPS6KA5/RPS6KA4 phosphorylates ATF4.
MAPKAPK2/MAPKAPK3 phosphorylates HSPB1 and ATF4.
MAPKAPK5 phosphorylates HSPB1.
MAP2K3 phosphorylates MAPK12 group.
MAPK8IP1/MAPK8IP2 binds MAPK9/MAPK8/MAPK10, MAP2K7, MAP3K11 and MAP4K1.
MAP4K1 phosphorylates MAP3K11.
MAP3K11 binds MAPK8IP3.
MAP3K11 phosphorylates MAP2K7.
DUSP7 group (DUSP7, DUSP5, DUSP8, DUSP16, DUSP4, DUSP9, DUSP10) inhibits MAPK9/MAPK8/MAPK10 and MAPK12 group by dephosphorylation.
MECOM inhibits MAPK9/MAPK8/MAPK10.
TNF activates TNFRSF1A.
TNFRSF1A is linked to TRADD (relation type not given).
TRADD activates TRAF2.
TRADD indirectly activates CASP3.
CASP3 activates STK4/STK3, PAK1/PAK2/114505396 [PAK1] and MAP3K1.
TRAF2 activates MAP4K2, MAP3K5, MAP3K1 and TAB1.
TAB1 activates MAP3K7.
MAP3K7 phosphorylates MAP3K14, CHUK/IKBKB/IKBKG, MAP2K3, MAP2K6 and NLK.
MAP3K5 phosphorylates MAP2K3 and MAP2K6.
IL1A/IL1B activates IL1R1/IL1RAP.
IL1R1/IL1RAP activates MYD88.
MYD88 activates IRAK1/IRAK4.
IRAK1/IRAK4 indirectly activates TRAF6.
TRAF6 binds TAB1.
FASLG activates FAS.
FAS activates DAXX.
DAXX activates MAP3K5.
TGFB1/TGFB2/TGFB3 activates TGFBR2/TGFBR1.
TGFBR2/TGFBR1 activates DAXX.
Lipopolysaccharide activates CD14.
CD14 acts indirectly on TAB1.
MAP3K12/MAP3K13 phosphorylates MAP2K7.
MAP3K20 phosphorylates MAP2K7.
MAP3K6 phosphorylates MAP2K3 and MAP2K6.
AKT2/AKT3/AKT1 inhibits MAP3K5 and MAP2K4 by phosphorylation.
PTPRR group inhibits MAPK9/MAPK8/MAPK10 and MAPK12 group by dephosphorylation.
GADD45A/GADD45B/GADD45G activates MAP3K4.
MAP3K4 activates MAP2K3 and MAP2K6 by phosphorylation.
TAB2 binds TRAF6.
TAB2 activates MAP3K7.
ECSIT binds TRAF6.
TAOK1/TAOK3/TAOK2 activates MAP2K3 and MAP2K6 by phosphorylation.
PPM1B inhibits MAP3K7 by dephosphorylation.
114511087 [PPP5C] inhibits MAP3K5 by dephosphorylation.
MAP2K5 phosphorylates MAPK7.
MAPK7 phosphorylates NR4A1.

[Genes]
CACNA1A (114502598): voltage-dependent P/Q-type calcium channel subunit alpha-1A isoform X1 [K04344]
CACNA1B (114494895): voltage-dependent N-type calcium channel subunit alpha-1B isoform X10 [K04849]
CACNA1C (114512949): LOW QUALITY PROTEIN: voltage-dependent L-type calcium channel subunit alpha-1C [K04850]
CACNA1D (114501473): voltage-dependent L-type calcium channel subunit alpha-1D isoform X11 [K04851]
CACNA1E (114511888): voltage-dependent R-type calcium channel subunit alpha-1E isoform X1 [K04852]
CACNA1F (114505705): voltage-dependent L-type calcium channel subunit alpha-1F [K04853]
CACNA1G (114504331): voltage-dependent T-type calcium channel subunit alpha-1G isoform X2 [K04854]
CACNA1H (114499037): voltage-dependent T-type calcium channel subunit alpha-1H isoform X2 [K04855]
CACNA1I (114513940): voltage-dependent T-type calcium channel subunit alpha-1I isoform X1 [K04856]
CACNA1S (114512262): voltage-dependent L-type calcium channel subunit alpha-1S isoform X1 [K04857]
CACNA2D1 (114507533): voltage-dependent calcium channel subunit alpha-2/delta-1 isoform X2 [K04858]
CACNA2D2 (114501400): voltage-dependent calcium channel subunit alpha-2/delta-2 isoform X5 [K04859]
CACNA2D3 (114502043): LOW QUALITY PROTEIN: voltage-dependent calcium channel subunit alpha-2/delta-3 [K04860]
CACNA2D4 (114514017): voltage-dependent calcium channel subunit alpha-2/delta-4 isoform X3 [K04861]
CACNB1 (114503277): voltage-dependent L-type calcium channel subunit beta-1 isoform X2 [K04862]
CACNB2 (114491704): voltage-dependent L-type calcium channel subunit beta-2 isoform X2 [K04863]
CACNB3 (114512933): voltage-dependent L-type calcium channel subunit beta-3 isoform X1 [K04864]
CACNB4 (114494364): voltage-dependent L-type calcium channel subunit beta-4 isoform X1 [K04865]
CACNG1 (114504328): voltage-dependent calcium channel gamma-1 subunit [K04866]
CACNG3 (114506960): voltage-dependent calcium channel gamma-3 subunit [K04868]
CACNG4 (114502968): voltage-dependent calcium channel gamma-4 subunit [K04869]
CACNG5 (114504057): voltage-dependent calcium channel gamma-5 subunit [K04870]
CACNG6 (114511736): voltage-dependent calcium channel gamma-6 subunit [K04871]
CACNG7 (114511394): voltage-dependent calcium channel gamma-7 subunit [K04872]
CACNG8 (114510655): voltage-dependent calcium channel gamma-8 subunit [K04873]
PRKACA (114502442): cAMP-dependent protein kinase catalytic subunit alpha isoform X1 [K04345; EC 2.7.11.11]
PRKACB (114496184): cAMP-dependent protein kinase catalytic subunit beta isoform X1 [K04345; EC 2.7.11.11]
PRKCA (114502829): protein kinase C alpha type [K02677; EC 2.7.11.13]
PRKCB (114494685): LOW QUALITY PROTEIN: protein kinase C beta type [K19662; EC 2.7.11.13]
PRKCG (114511158): protein kinase C gamma type [K19663; EC 2.7.11.13]
GNA12 (114509149): guanine nucleotide-binding protein subunit alpha-12 [K04346]
GNG12 (114497469): guanine nucleotide-binding protein G(I)/G(S)/G(O) subunit gamma-12 [K04347]
GNG14 (114503935): putative guanine nucleotide-binding protein G(I)/G(S)/G(O) subunit gamma-14 isoform X2 [K04347]
PPP3CC (114503003): serine/threonine-protein phosphatase 2B catalytic subunit gamma isoform isoform X2 [K04348; EC 3.1.3.16]
PPP3CB (114497754): serine/threonine-protein phosphatase 2B catalytic subunit beta isoform isoform X4 [K04348; EC 3.1.3.16]
PPP3CA (114492341): serine/threonine-protein phosphatase 2B catalytic subunit alpha isoform isoform X1 [K04348; EC 3.1.3.16]
PPP3R2 (114512239): calcineurin subunit B type 2 [K06268]
PPP3R1 (114498589): calcineurin subunit B type 1 isoform X1 [K06268]
RASGRF1 (114488654): ras-specific guanine nucleotide-releasing factor 1 isoform X2 [K04349]
RASGRF2 (114512995): ras-specific guanine nucleotide-releasing factor 2 isoform X2 [K12326]
114505747: LOW QUALITY PROTEIN: RAS guanyl-releasing protein 1-like [K04350]
RASGRP1 (114492677): RAS guanyl-releasing protein 1 isoform X1 [K04350]
RASGRP2 (114500603): RAS guanyl-releasing protein 2 isoform X1 [K12361]
RASGRP3 (114500279): ras guanyl-releasing protein 3 isoform X1 [K12362]
RASGRP4 (114511084): RAS guanyl-releasing protein 4 isoform X1 [K12363]
RAPGEF2 (114503947): rap guanine nucleotide exchange factor 2 isoform X6 [K08018]
NF1 (114502466): neurofibromin isoform X5 [K08052]
RASA1 (114509984): ras GTPase-activating protein 1 [K04352]
RASA2 (114501324): LOW QUALITY PROTEIN: ras GTPase-activating protein 2 [K08053]
RAP1A (114488957): ras-related protein Rap-1A [K04353]
RAP1B (114512692): ras-related protein Rap-1b [K07836]
EGF (114492590): pro-epidermal growth factor isoform X1 [K04357]
TGFA (114498679): protransforming growth factor alpha [K08774]
EREG (114491881): proepiregulin [K09784]
AREG (114491364): amphiregulin [K09782]
FGF1 (114510422): fibroblast growth factor 1 isoform X1 [K18496]
FGF2 (114502553): fibroblast growth factor 2 [K18497]
FGF18 (114509809): fibroblast growth factor 18 [K04358]
FGF8 (114496691): fibroblast growth factor 8 isoform X1 [K04358]
FGF22 (114503602): LOW QUALITY PROTEIN: fibroblast growth factor 22 [K04358]
FGF17 (114504014): fibroblast growth factor 17 [K04358]
FGF6 (114512610): fibroblast growth factor 6 [K04358]
FGF7 (114491712): fibroblast growth factor 7 [K04358]
FGF3 (114499168): fibroblast growth factor 3 [K04358]
FGF16 (114505270): fibroblast growth factor 16 [K04358]
FGF9 (114514054): fibroblast growth factor 9 [K04358]
FGF5 (114493120): fibroblast growth factor 5 [K04358]
FGF4 (114500857): fibroblast growth factor 4 [K04358]
FGF10 (114501717): fibroblast growth factor 10 [K04358]
FGF20 (114508944): fibroblast growth factor 20 [K04358]
FGF19 (114499167): fibroblast growth factor 19 [K22603]
FGF21 (114510830): fibroblast growth factor 21 [K22429]
FGF23 (114514005): fibroblast growth factor 23 [K22428]
NGF (114488932): beta-nerve growth factor [K02582]
BDNF (114500881): brain-derived neurotrophic factor [K04355]
NTF3 (114513165): neurotrophin-3 [K04356]
NTF4 (114511572): neurotrophin-4 [K12457]
INS (114500824): insulin [K04526]
IGF1 (114513472): insulin-like growth factor I isoform X1 [K05459]
IGF2 (114500628): insulin-like growth factor II isoform X2 [K13769]
PDGFA (114510403): platelet-derived growth factor subunit A isoform X2 [K04359]
PDGFB (114514158): platelet-derived growth factor subunit B isoform X2 [K17386]
PDGFC (114504215): platelet-derived growth factor C [K05450]
PDGFD (114500653): platelet-derived growth factor D isoform X1 [K05450]
CSF1 (114489238): macrophage colony-stimulating factor 1 isoform X1 [K05453]
KITLG (114512953): kit ligand isoform X1 [K05461]
FLT3LG (114511215): fms-related tyrosine kinase 3 ligand isoform X1 [K05454]
VEGFA (114494974): vascular endothelial growth factor A [K05448]
VEGFB (114499451): vascular endothelial growth factor B isoform X2 [K16858]
PGF (114492659): placenta growth factor isoform X1 [K16859]
VEGFD (114505353): vascular endothelial growth factor D isoform X1 [K05449]
VEGFC (114508695): vascular endothelial growth factor C isoform X2 [K05449]
HGF (114507737): hepatocyte growth factor isoform X1 [K05460]
ANGPT1 (114514762): angiopoietin-1 isoform X1 [K05465]
ANGPT2 (114508628): LOW QUALITY PROTEIN: angiopoietin-2 [K05466]
ANGPT4 (114506095): angiopoietin-4 isoform X2 [K05467]
EFNA4 (114488819): ephrin-A4 isoform X1 [K05462]
EFNA1 (114489065): ephrin-A1 [K05462]
EFNA3 (114489207): ephrin-A3 isoform X1 [K05462]
EFNA2 (114504216): ephrin-A2 [K05462]
EFNA5 (114493256): ephrin-A5 isoform X1 [K05462]
GDNF (114506691): glial cell line-derived neurotrophic factor isoform X1 [K05452]
NRTN (114504302): neurturin isoform X2 [K25414]
ARTN (114497958): artemin isoform X2 [K25415]
PSPN (114502312): persephin [K25416]
EGFR (114507607): epidermal growth factor receptor [K04361; EC 2.7.10.1]
ERBB2 (114502459): receptor tyrosine-protein kinase erbB-2 isoform X1 [K05083; EC 2.7.10.1]
ERBB3 (114512713): receptor tyrosine-protein kinase erbB-3 [K05084; EC 2.7.10.1]
ERBB4 (114494770): receptor tyrosine-protein kinase erbB-4 isoform X1 [K05085; EC 2.7.10.1]
FGFR1 (114508370): fibroblast growth factor receptor 1 isoform X5 [K04362; EC 2.7.10.1]
FGFR2 (114496712): fibroblast growth factor receptor 2 isoform X8 [K05093; EC 2.7.10.1]
FGFR3 (114489924): fibroblast growth factor receptor 3 isoform X1 [K05094; EC 2.7.10.1]
FGFR4 (114509287): fibroblast growth factor receptor 4 isoform X1 [K05095; EC 2.7.10.1]
NGFR (114504180): tumor necrosis factor receptor superfamily member 16 [K02583]
NTRK1 (114489015): high affinity nerve growth factor receptor isoform X1 [K03176; EC 2.7.10.1]
NTRK2 (114492084): BDNF/NT-3 growth factors receptor isoform X1 [K04360; EC 2.7.10.1]
INSR (114509225): LOW QUALITY PROTEIN: insulin receptor [K04527; EC 2.7.10.1]
IGF1R (114488551): insulin-like growth factor 1 receptor isoform X2 [K05087; EC 2.7.10.1]
PDGFRA (114493180): platelet-derived growth factor receptor alpha isoform X2 [K04363; EC 2.7.10.1]
PDGFRB (114509632): platelet-derived growth factor receptor beta isoform X1 [K05089; EC 2.7.10.1]
CSF1R (114509447): macrophage colony-stimulating factor 1 receptor [K05090; EC 2.7.10.1]
KIT (114491666): mast/stem cell growth factor receptor Kit isoform X1 [K05091; EC 2.7.10.1]
FLT3 (114489000): receptor-type tyrosine-protein kinase FLT3 [K05092; EC 2.7.10.1]
FLT1 (114489006): vascular endothelial growth factor receptor 1 [K05096; EC 2.7.10.1]
114505286: vascular endothelial growth factor receptor kdr-like [K05096; EC 2.7.10.1]
FLT4 (114509396): vascular endothelial growth factor receptor 3 isoform X1 [K05097; EC 2.7.10.1]
KDR (114492293): vascular endothelial growth factor receptor 2 [K05098; EC 2.7.10.1]
MET (114507559): hepatocyte growth factor receptor [K05099; EC 2.7.10.1]
TEK (114498561): angiopoietin-1 receptor isoform X1 [K05121; EC 2.7.10.1]
EPHA2 (114497190): ephrin type-A receptor 2 isoform X2 [K05103; EC 2.7.10.1]
RET (114497427): LOW QUALITY PROTEIN: proto-oncogene tyrosine-protein kinase receptor Ret [K05126; EC 2.7.10.1]
GRB2 (114503433): growth factor receptor-bound protein 2 [K04364]
SOS1 (114499241): son of sevenless homolog 1 isoform X1 [K03099]
SOS2 (114493440): LOW QUALITY PROTEIN: son of sevenless homolog 2 [K03099]
HRAS (114499504): GTPase HRas isoform X2 [K02833]
KRAS (114512682): GTPase KRas isoform X1 [K07827]
NRAS (114489186): GTPase NRas [K07828]
RRAS (114511018): ras-related protein R-Ras [K07829]
RRAS2 (114500321): ras-related protein R-Ras2 isoform X1 [K07830]
MRAS (114501811): ras-related protein M-Ras [K07831]
ARAF (114504860): serine/threonine-protein kinase A-Raf isoform X1 [K08845; EC 2.7.11.1]
BRAF (114507230): serine/threonine-protein kinase B-raf isoform X2 [K04365; EC 2.7.11.1]
RAF1 (114501905): RAF proto-oncogene serine/threonine-protein kinase [K04366; EC 2.7.11.1]
MAP2K1 (114491735): dual specificity mitogen-activated protein kinase kinase 1 isoform X1 [K04368; EC 2.7.12.2]
MAP2K2 (114503388): dual specificity mitogen-activated protein kinase kinase 2 [K04369; EC 2.7.12.2]
LAMTOR3 (114493217): ragulator complex protein LAMTOR3 [K04370]
MAPK1 (114510156): mitogen-activated protein kinase 1 [K04371; EC 2.7.11.24]
MAPK3 (114496946): mitogen-activated protein kinase 3 [K04371; EC 2.7.11.24]
MKNK2 (114502525): LOW QUALITY PROTEIN: MAP kinase-interacting serine/threonine-protein kinase 2 [K04372; EC 2.7.11.1]
MKNK1 (114497719): MAP kinase-interacting serine/threonine-protein kinase 1 isoform X1 [K04372; EC 2.7.11.1]
RPS6KA1 (114496354): ribosomal protein S6 kinase alpha-1 isoform X2 [K04373; EC 2.7.11.1]
RPS6KA2 (114490089): ribosomal protein S6 kinase alpha-2 isoform X2 [K04373; EC 2.7.11.1]
RPS6KA6 (114505116): LOW QUALITY PROTEIN: ribosomal protein S6 kinase alpha-6 [K04373; EC 2.7.11.1]
RPS6KA3 (114505441): ribosomal protein S6 kinase alpha-3 isoform X1 [K04373; EC 2.7.11.1]
ATF4 (114512782): cyclic AMP-dependent transcription factor ATF-4 [K04374]
ELK1 (114504781): ETS domain-containing protein Elk-1 [K04375]
ELK4 (114512050): ETS domain-containing protein Elk-4 [K04376]
MYC (114514698): myc proto-oncogene protein [K04377]
SRF (114493927): serum response factor [K04378]
FOS (114493153): proto-oncogene c-Fos [K04379]
MAPT (114503143): microtubule-associated protein tau isoform X8 [K04380]
STMN1 (114497356): stathmin [K04381]
PLA2G4A (114512046): cytosolic phospholipase A2 [K16342; EC 3.1.1.4]
PLA2G4D (114492224): cytosolic phospholipase A2 delta [K16342; EC 3.1.1.4]
PLA2G4E (114492506): cytosolic phospholipase A2 epsilon isoform X1 [K16342; EC 3.1.1.4]
PLA2G4F (114492507): cytosolic phospholipase A2 zeta [K16342; EC 3.1.1.4]
PLA2G4B (114492921): cytosolic phospholipase A2 beta isoform X3 [K16342; EC 3.1.1.4]
TNF (114495334): tumor necrosis factor isoform X1 [K03156]
IL1A (114499978): interleukin-1 alpha [K04383]
IL1B (114500536): interleukin-1 beta isoform X2 [K04519]
TGFB1 (114510965): transforming growth factor beta-1 proprotein [K13375]
TGFB2 (114512425): transforming growth factor beta-2 proprotein isoform X1 [K13376]
TGFB3 (114492736): transforming growth factor beta-3 proprotein [K13377]
TNFRSF1A (114514124): tumor necrosis factor receptor superfamily member 1A [K03158]
IL1R1 (114499425): interleukin-1 receptor type 1 isoform X2 [K04386]
IL1RAP (114490986): interleukin 1 receptor accessory protein [K04723]
TGFBR1 (114499676): TGF-beta receptor type-1 [K04674; EC 2.7.11.30]
TGFBR2 (114501577): TGF-beta receptor type-2 isoform X1 [K04388; EC 2.7.11.30]
FASLG (114512032): tumor necrosis factor ligand superfamily member 6 [K04389]
FAS (114497076): tumor necrosis factor receptor superfamily member 6 [K04390]
CD14 (114510320): monocyte differentiation antigen CD14 [K04391]
RAC1 (114509515): ras-related C3 botulinum toxin substrate 1 isoform X1 [K04392]
RAC2 (114513229): ras-related C3 botulinum toxin substrate 2 [K07860]
RAC3 (114503040): ras-related C3 botulinum toxin substrate 3 isoform X1 [K07861]
CDC42 (114496144): cell division control protein 42 homolog isoform X1 [K04393]
114507316: LOW QUALITY PROTEIN: cell division control protein 42 homolog [K04393]
TRADD (114488446): tumor necrosis factor receptor type 1-associated DEATH domain protein isoform X1 [K03171]
CASP3 (114508735): caspase-3 [K02187; EC 3.4.22.56]
TRAF2 (114504307): TNF receptor-associated factor 2 [K03173; EC 2.3.2.27]
DAXX (114493976): death domain-associated protein 6 [K02308]
MYD88 (114501591): myeloid differentiation primary response protein MyD88 isoform X1 [K04729]
IRAK1 (114505021): interleukin-1 receptor-associated kinase 1 isoform X3 [K04730; EC 2.7.11.1]
IRAK4 (114514079): interleukin-1 receptor-associated kinase 4 [K04733; EC 2.7.11.1]
TRAF6 (114500758): TNF receptor-associated factor 6 [K03175; EC 2.3.2.27]
GADD45A (114497596): growth arrest and DNA damage-inducible protein GADD45 alpha [K04402]
GADD45B (114504094): growth arrest and DNA damage-inducible protein GADD45 beta [K04402]
GADD45G (114512579): growth arrest and DNA damage-inducible protein GADD45 gamma [K04402]
TAB1 (114513395): TGF-beta-activated kinase 1 and MAP3K7-binding protein 1 isoform X2 [K04403]
TAB2 (114495234): TGF-beta-activated kinase 1 and MAP3K7-binding protein 2 isoform X2 [K04404]
ECSIT (114502488): evolutionarily conserved signaling intermediate in Toll pathway, mitochondrial [K04405]
MAP4K3 (114498649): mitogen-activated protein kinase kinase kinase kinase 3 isoform X1 [K04406; EC 2.7.11.1]
MAP4K4 (114499282): LOW QUALITY PROTEIN: mitogen-activated protein kinase kinase kinase kinase 4 [K04407; EC 2.7.11.1]
MAP4K1 (114511644): mitogen-activated protein kinase kinase kinase kinase 1 isoform X1 [K04408; EC 2.7.11.1]
114505396: serine/threonine-protein kinase PAK 1-like [K04409; EC 2.7.11.1]
PAK1 (114498660): serine/threonine-protein kinase PAK 1 [K04409; EC 2.7.11.1]
PAK2 (114491113): serine/threonine-protein kinase PAK 2 [K04410; EC 2.7.11.1]
STK4 (114506375): serine/threonine-protein kinase 4 isoform X1 [K04411]
STK3 (114514493): serine/threonine-protein kinase 3 isoform X1 [K04412]
MAP4K2 (114500332): mitogen-activated protein kinase kinase kinase kinase 2 isoform X1 [K04414; EC 2.7.11.1]
MAP3K8 (114491904): mitogen-activated protein kinase kinase kinase 8 isoform X2 [K04415; EC 2.7.11.25]
MAP3K1 (114512339): mitogen-activated protein kinase kinase kinase 1 [K04416; EC 2.7.11.25]
MAP3K11 (114499399): mitogen-activated protein kinase kinase kinase 11 [K04419; EC 2.7.11.25]
MAP3K2 (114494679): mitogen-activated protein kinase kinase kinase 2 isoform X1 [K04420; EC 2.7.11.25]
MAP3K3 (114502262): mitogen-activated protein kinase kinase kinase 3 isoform X3 [K04421; EC 2.7.11.25]
MAP3K9 (114493139): LOW QUALITY PROTEIN: mitogen-activated protein kinase kinase kinase 9 [K04417; EC 2.7.11.25]
MAP3K10 (114511012): mitogen-activated protein kinase kinase kinase 10 isoform X2 [K04418; EC 2.7.11.25]
MAP3K21 (114512449): mitogen-activated protein kinase kinase kinase 21 [K17534; EC 2.7.11.25]
MAP3K12 (114513734): mitogen-activated protein kinase kinase kinase 12 isoform X2 [K04423; EC 2.7.11.25]
MAP3K13 (114490458): mitogen-activated protein kinase kinase kinase 13 [K04422; EC 2.7.11.25]
MAP3K20 (114494252): mitogen-activated protein kinase kinase kinase 20 isoform X1 [K04424; EC 2.7.11.25]
MAP3K6 (114497665): mitogen-activated protein kinase kinase kinase 6 isoform X1 [K04425; EC 2.7.11.25]
MAP3K5 (114494013): mitogen-activated protein kinase kinase kinase 5 isoform X2 [K04426; EC 2.7.11.25]
MAP3K7 (114493958): mitogen-activated protein kinase kinase kinase 7 isoform X1 [K04427; EC 2.7.11.25]
MAP3K4 (114490085): mitogen-activated protein kinase kinase kinase 4 isoform X1 [K04428; EC 2.7.11.25]
TAOK1 (114502475): serine/threonine-protein kinase TAO1 isoform X1 [K04429; EC 2.7.11.1]
TAOK3 (114509224): serine/threonine-protein kinase TAO3 [K04429; EC 2.7.11.1]
TAOK2 (114497676): serine/threonine-protein kinase TAO2 isoform X2 [K04429; EC 2.7.11.1]
MAP2K4 (114514974): dual specificity mitogen-activated protein kinase kinase 4 isoform X1 [K04430; EC 2.7.12.2]
MAP2K7 (114515070): dual specificity mitogen-activated protein kinase kinase 7 isoform X1 [K04431; EC 2.7.12.2]
MAP2K3 (114515272): dual specificity mitogen-activated protein kinase kinase 3 [K04432; EC 2.7.12.2]
MAP2K6 (114503069): dual specificity mitogen-activated protein kinase kinase 6 isoform X2 [K04433; EC 2.7.12.2]
MAPK8IP1 (114499926): C-Jun-amino-terminal kinase-interacting protein 1 isoform X1 [K04434]
MAPK8IP2 (114513445): C-Jun-amino-terminal kinase-interacting protein 2 [K04435]
MAPK8IP3 (114509502): C-Jun-amino-terminal kinase-interacting protein 3 isoform X1 [K04436]
FLNA (114504617): filamin-A isoform X2 [K04437]
CRK (114502362): adapter molecule crk isoform X1 [K04438]
CRKL (114509191): crk-like protein [K04438]
ARRB1 (114499574): beta-arrestin-1 isoform X1 [K04439]
ARRB2 (114515025): beta-arrestin-2 isoform X3 [K04439]
MAPK9 (114509631): mitogen-activated protein kinase 9 isoform X2 [K04440; EC 2.7.11.24]
MAPK8 (114496029): mitogen-activated protein kinase 8 [K04440; EC 2.7.11.24]
MAPK10 (114492422): mitogen-activated protein kinase 10 isoform X1 [K04440; EC 2.7.11.24]
MAPK12 (114513098): mitogen-activated protein kinase 12 [K04441; EC 2.7.11.24]
MAPK11 (114513304): mitogen-activated protein kinase 11 isoform X2 [K04441; EC 2.7.11.24]
MAPK14 (114493876): mitogen-activated protein kinase 14 isoform X1 [K04441; EC 2.7.11.24]
MAPK13 (114493878): mitogen-activated protein kinase 13 isoform X2 [K04441; EC 2.7.11.24]
MAPKAPK5 (114509429): MAP kinase-activated protein kinase 5 isoform X1 [K04442; EC 2.7.11.1]
MAPKAPK2 (114511988): MAP kinase-activated protein kinase 2 isoform X1 [K04443; EC 2.7.11.1]
MAPKAPK3 (114501585): MAP kinase-activated protein kinase 3 [K04444; EC 2.7.11.1]
RPS6KA5 (114493110): ribosomal protein S6 kinase alpha-5 isoform X1 [K04445; EC 2.7.11.1]
RPS6KA4 (114499985): ribosomal protein S6 kinase alpha-4 isoform X1 [K16510; EC 2.7.11.1]
CDC25B (114506760): M-phase inducer phosphatase 2 isoform X2 [K05866; EC 3.1.3.48]
NFATC1 (114506388): LOW QUALITY PROTEIN: nuclear factor of activated T-cells, cytoplasmic 1 [K04446]
NFATC3 (114488255): nuclear factor of activated T-cells, cytoplasmic 3 isoform X1 [K17333]
JUN (114496428): transcription factor AP-1 [K04448]
JUND (114502564): transcription factor jun-D [K04449]
ATF2 (114495679): cyclic AMP-dependent transcription factor ATF-2 isoform X1 [K04450]
TP53 (114515376): cellular tumor antigen p53 isoform X1 [K04451]
DDIT3 (114512688): DNA damage-inducible transcript 3 protein [K04452]
MAX (114491606): protein max isoform X1 [K04453]
MEF2C (114510558): myocyte-specific enhancer factor 2C isoform X1 [K04454]
HSPB1 (114498858): heat shock protein beta-1 [K04455]
AKT2 (114510957): RAC-beta serine/threonine-protein kinase [K04456; EC 2.7.11.1]
AKT3 (114512350): RAC-gamma serine/threonine-protein kinase [K04456; EC 2.7.11.1]
AKT1 (114492688): RAC-alpha serine/threonine-protein kinase [K04456; EC 2.7.11.1]
PPM1A (114491722): protein phosphatase 1A [K04457; EC 3.1.3.16]
PTPRR (114513240): receptor-type tyrosine-protein phosphatase R isoform X1 [K04458; EC 3.1.3.48]
PTPN5 (114500541): tyrosine-protein phosphatase non-receptor type 5 isoform X1 [K18018; EC 3.1.3.48]
PTPN7 (114512251): tyrosine-protein phosphatase non-receptor type 7 isoform X2 [K18019; EC 3.1.3.48]
DUSP1 (114510076): dual specificity protein phosphatase 1 [K21278; EC 3.1.3.16, 3.1.3.48]
DUSP7 (114502056): dual specificity protein phosphatase 7 [K04459; EC 3.1.3.16, 3.1.3.48]
DUSP5 (114497881): dual specificity protein phosphatase 5 [K04459; EC 3.1.3.16, 3.1.3.48]
DUSP8 (114499334): dual specificity protein phosphatase 8 [K04459; EC 3.1.3.16, 3.1.3.48]
DUSP16 (114514176): dual specificity protein phosphatase 16 [K04459; EC 3.1.3.16, 3.1.3.48]
DUSP4 (114508845): dual specificity protein phosphatase 4 [K04459; EC 3.1.3.16, 3.1.3.48]
DUSP6 (114512759): dual specificity protein phosphatase 6 [K21946; EC 3.1.3.16, 3.1.3.48]
DUSP9 (114504992): dual specificity protein phosphatase 9 [K18498; EC 3.1.3.16, 3.1.3.48]
DUSP10 (114512468): dual specificity protein phosphatase 10 isoform X1 [K20216; EC 3.1.3.16, 3.1.3.48]
DUSP3 (114504064): dual specificity protein phosphatase 3 [K17614; EC 3.1.3.16, 3.1.3.48]
114511087: serine/threonine-protein phosphatase 5 isoform X1 [K04460; EC 3.1.3.16]
PPM1B (114500211): protein phosphatase 1B isoform X1 [K04461; EC 3.1.3.16]
HSPA8 (114510108): heat shock cognate 71 kDa protein [K03283]
114493937: heat shock 70 kDa protein 1 [K03283]
114495179: heat shock 70 kDa protein 1-like [K03283]
MECOM (114490488): histone-lysine N-methyltransferase MECOM isoform X1 [K04462; EC 2.1.1.367]
MAP2K5 (114491548): dual specificity mitogen-activated protein kinase kinase 5 isoform X6 [K04463; EC 2.7.12.2]
MAPK7 (114515026): mitogen-activated protein kinase 7 isoform X2 [K04464; EC 2.7.11.24]
NR4A1 (114513257): nuclear receptor subfamily 4 group A member 1 [K04465]
MAP3K14 (114502860): mitogen-activated protein kinase kinase kinase 14 [K04466; EC 2.7.11.25]
CHUK (114496345): inhibitor of nuclear factor kappa-B kinase subunit alpha isoform X1 [K04467; EC 2.7.11.10]
IKBKB (114508493): inhibitor of nuclear factor kappa-B kinase subunit beta isoform X1 [K07209; EC 2.7.11.10]
IKBKG (114504586): NF-kappa-B essential modulator isoform X1 [K07210]
NLK (114502295): serine/threonine-protein kinase NLK isoform X1 [K04468; EC 2.7.11.24]
NFKB1 (114492465): nuclear factor NF-kappa-B p105 subunit isoform X3 [K02580]
NFKB2 (114496439): nuclear factor NF-kappa-B p100 subunit isoform X4 [K04469]
RELA (114499888): transcription factor p65 [K04735]
RELB (114511323): transcription factor RelB [K09253]

[Compounds on the reference map, across all species]
Calcium cation; Diacylglycerol; Lipopolysaccharide; 3',5'-Cyclic AMP; D-myo-Inositol 1,4,5-trisphosphate

[Related pathways]
Phosphatidylinositol signaling system; Cell cycle; p53 signaling pathway; Apoptosis; Wnt signaling pathway; TNF signaling pathway
